EMBL GEMs Mycoplasma crocodyli MP145: Oxidative Phosphorylation
Organism: Mycoplasma crocodyli MP145
4 reactions and 3 genes.
The model file names no subsystems; reactions are grouped by the subsystem or pathway that their identifiers have in BiGG, VMH, KEGG or MetaCyc, so a group may be only a fragment of its pathway.

reaction | equation | compartment | EC | gene rule | PMID
Calcium transport via ABC system | ATP [cytosol] + H2O [cytosol] + Calcium [extracellular space] => ADP [cytosol] + Calcium [cytosol] + H+ [cytosol] + Phosphate [cytosol] | several | 3.6.3.8 | WP_013054282.1 | -
Cytochrome oxidase bd (ubiquinol-8: 2 protons) (periplasm) | 2 H+ [cytosol] + 0.5 O2 [cytosol] + Ubiquinol-8 [cytosol] => H2O [cytosol] + Ubiquinone-8 [cytosol] + 2 H+ [periplasm] | several | - | - | -
NADH dehydrogenase (ubiquinone-8 & 3 protons) (periplasm) | 4 H+ [cytosol] + NADH [cytosol] + Ubiquinone-8 [cytosol] => NAD+ [cytosol] + Ubiquinol-8 [cytosol] + 3 H+ [periplasm] | several | 1.6.5.3 | - | -
Thioredoxin reductase (NADPH) | H+ + NADPH + Oxidized thioredoxin => NADP+ + Reduced thioredoxin | cytosol | 1.8.1.9 | WP_013054189.1 or WP_013054366.1 | -